Organism: Setaria italica
Source: MapMan bin assignment (PLAZA 5.0)

Subgroup 1 (1):
Seita.1G364100

Subgroup 2 (1):
Seita.6G237100

Chaperone (2):
Seita.9G063300 Seita.9G155600

Co-chaperone (1):
Seita.2G232000

Diphthine methyl ester synthase (2):
Seita.6G112400 Seita.9G400800

Synthetase (1):
Seita.1G359800

Diphthine amidation accessory (1):
Seita.7G160800

MapMan bin: Protein biosynthesis > translation elongation > eEF2 mRNA-translocation factor activity > regulatory eEF2 diphthamide-modification
Identifier: 17.5.2.2
Parent bin: Protein biosynthesis > translation elongation > eEF2 mRNA-translocation factor activity
Child terms with annotated genes: Protein biosynthesis > translation elongation > eEF2 mRNA-translocation factor activity > regulatory eEF2 diphthamide-modification > diphthamide biosynthesis protein (DPH1) (1); Protein biosynthesis > translation elongation > eEF2 mRNA-translocation factor activity > regulatory eEF2 diphthamide-modification > diphthamide biosynthesis protein (DPH2) (1); Protein biosynthesis > translation elongation > eEF2 mRNA-translocation factor activity > regulatory eEF2 diphthamide-modification > diphthamide biosynthesis chaperone (DPH3) (2); Protein biosynthesis > translation elongation > eEF2 mRNA-translocation factor activity > regulatory eEF2 diphthamide-modification > diphthamide biosynthesis co-chaperone (DPH4) (1); Protein biosynthesis > translation elongation > eEF2 mRNA-translocation factor activity > regulatory eEF2 diphthamide-modification > diphthine methyl ester synthase (DPH5) (2); Protein biosynthesis > translation elongation > eEF2 mRNA-translocation factor activity > regulatory eEF2 diphthamide-modification > diphthamide synthetase (DPH6) (1); Protein biosynthesis > translation elongation > eEF2 mRNA-translocation factor activity > regulatory eEF2 diphthamide-modification > diphthine amidation accessory protein (DPH7) (1)
